MapMan bin: Cytoskeleton organisation > actin and tubulin folding > post-CCT Tubulin folding pathway > tubulin folding cofactor (ARL2)
Species: Solanum lycopersicum
Database: MapMan bin assignment (PLAZA 5.0)
Identifier: 20.3.3.2
Parent bin: Cytoskeleton organisation > actin and tubulin folding > post-CCT Tubulin folding pathway

Genes assigned to this bin (1):
- LOC101251104 (ADP-ribosylation factor-like protein 2)
